RNA processing > organelle machinery > RNA modification > C-to-U RNA editing > PPR-type RNA editing factor activities > RNA editing factor (OTP86)
Schrenkiella parvula, MapMan bin assignment (PLAZA 5.0)

Identifier: 16.11.3.3.4.51
Parent bin: RNA processing > organelle machinery > RNA modification > C-to-U RNA editing > PPR-type RNA editing factor activities

Genes assigned to this bin (1):
- Sp5g00180
